Cell cycle organisation > cytokinesis > phragmoplast microtubule organization > microtubule-based motor protein (Kinesin-10)
Spirodela polyrhiza, MapMan bin assignment (PLAZA 5.0)

Identifier: 13.4.3.4
Parent bin: Cell cycle organisation > cytokinesis > phragmoplast microtubule organization

Genes assigned to this bin (2):
- Spipo16G0050000
- Spipo17G0048500
